Phenylalanine, tyrosine and tryptophan biosynthesis in Henningerozyma blattae
Subsystem of Tetrapisispora_blattae (Yeast-Species-GEMs, models), a genome-scale metabolic model of Henningerozyma blattae. It holds 27 reactions and 16 genes.

reaction | equation | compartment | EC | gene rule | PMID
r_0020: 2-deoxy-D-arabino-heptulosonate 7-phosphate synthetase | D-erythrose 4-phosphate + H2O + phosphoenolpyruvate → 7-phospho-2-dehydro-3-deoxy-D-arabino-heptonic acid + phosphate | mitochondrion | 2.5.1.54 | ARO3 [I2H4K9_TETBL] or ARO4 [I2GV31_TETBL] | -
r_0042: 3-deoxy-D-arabino-heptulosonate 7-phosphate synthetase | D-erythrose 4-phosphate + H2O + phosphoenolpyruvate → 7-phospho-2-dehydro-3-deoxy-D-arabino-heptonic acid + phosphate | cytoplasm | 2.5.1.54 | ARO4 [I2GV31_TETBL] or ARO3 [I2H4K9_TETBL] | -
r_0040: 3-dehydroquinate synthase | 7-phospho-2-dehydro-3-deoxy-D-arabino-heptonic acid → 3-dehydroquinate + phosphate | cytoplasm | 1.1.1.25, 2.5.1.19, 2.7.1.71, 4.2.1.10, 4.2.3.4 | ARO1 [I2H3E8_TETBL] | -
r_0039: 3-dehydroquinate dehydratase | 3-dehydroquinate → 3-dehydroshikimate + H2O | cytoplasm | 1.1.1.25, 2.5.1.19, 2.7.1.71, 4.2.1.10, 4.2.3.4 | ARO1 [I2H3E8_TETBL] | -
r_0996: shikimate dehydrogenase | 3-dehydroshikimate + H+ + NADPH → NADP(+) + shikimate | cytoplasm | 1.1.1.25, 2.5.1.19, 2.7.1.71, 4.2.1.10, 4.2.3.4 | ARO1 [I2H3E8_TETBL] | -
r_0939: prephenate dehydrogenase (NADP) | NADP(+) + prephenate → 3-(4-hydroxyphenyl)pyruvate + CO2 + NADPH | cytoplasm | 1.3.1.13 | TYR1 [I2H504_TETBL] | -
r_2119: tyrosine transaminase | 3-(4-hydroxyphenyl)pyruvate + L-alanine ⇌ L-tyrosine + pyruvate | cytoplasm | 2.6.1.57, 2.6.1.7 | ARO9 [I2GXU0_TETBL] | -
r_2117: phenylalanine transaminase | L-phenylalanine + pyruvate ⇌ keto-phenylpyruvate + L-alanine | cytoplasm | 2.6.1.57, 2.6.1.7 | ARO9 [I2GXU0_TETBL] | -
r_2118: tryptophan transaminase | keto-phenylpyruvate + L-tryptophan → indole-3-pyruvate + L-phenylalanine | cytoplasm | 2.6.1.57, 2.6.1.7 | ARO9 [I2GXU0_TETBL] | -
r_0997: shikimate kinase | ATP + shikimate → 3-phosphoshikimic acid + ADP + H+ | cytoplasm | 1.1.1.25, 2.5.1.19, 2.7.1.71, 4.2.1.10, 4.2.3.4 | ARO1 [I2H3E8_TETBL] | -
r_0065: 3-phosphoshikimate 1-carboxyvinyltransferase | 3-phosphoshikimic acid + phosphoenolpyruvate → 5-O-(1-carboxyvinyl)-3-phosphoshikimic acid + phosphate | cytoplasm | 1.1.1.25, 2.5.1.19, 2.7.1.71, 4.2.1.10, 4.2.3.4 | ARO1 [I2H3E8_TETBL] | -
r_0279: chorismate synthase | 5-O-(1-carboxyvinyl)-3-phosphoshikimic acid → chorismate + phosphate | cytoplasm | 4.2.3.5 | ARO2 [I2GZH6_TETBL] | -
r_0203: anthranilate synthase | chorismate + L-glutamine → anthranilate + H+ + L-glutamate + pyruvate | cytoplasm | 4.1.3.27 | TRP2 [I2GWQ4_TETBL] and TRP3 [I2H3A8_TETBL] | -
r_0202: anthranilate phosphoribosyltransferase | anthranilate + PRPP → diphosphate + N-(5-phospho-beta-D-ribosyl)anthranilate | cytoplasm | 2.4.2.18 | TRP4 [I2GWE8_TETBL] | -
r_0913: phosphoribosylanthranilate isomerase | N-(5-phospho-beta-D-ribosyl)anthranilate → 1-(2-carboxyphenylamino)-1-deoxy-D-ribulose 5-phosphate | cytoplasm | 5.3.1.24 | TRP1 [I2GUM0_TETBL] | -
r_0566: indole-3-glycerol-phosphate synthase | 1-(2-carboxyphenylamino)-1-deoxy-D-ribulose 5-phosphate + H+ → 1-C-(indol-3-yl)glycerol 3-phosphate + CO2 + H2O | cytoplasm | 4.1.1.48, 4.1.3.27 | TRP3 [I2H3A8_TETBL] | -
r_1055: tryptophan synthase (indoleglycerol phosphate) | 1-C-(indol-3-yl)glycerol 3-phosphate + L-serine → glyceraldehyde 3-phosphate + H2O + L-tryptophan | cytoplasm | 4.2.1.20 | TRP5 [I2GX34_TETBL] | -
r_0018: 2-aminoadipate transaminase | 2-oxoadipic acid + L-glutamate ⇌ 2-oxoglutarate + L-2-aminoadipate | cytoplasm | 2.6.1.39, 2.6.1.57, 2.6.1.7 | YER152C [I2GZS2_TETBL] | -
r_0216: aspartate transaminase | 2-oxoglutarate + L-aspartate ⇌ L-glutamate + oxaloacetate | cytoplasm | 2.6.1.1 | AAT2 [I2H048_TETBL] or AAT1 [I2H8S6_TETBL] | -
r_0681: L-erythro-4-hydroxyglutamate:2-oxoglutarate aminotransferase | 2-oxoglutarate + erythro-4-hydroxy-L-glutamic acid → 4-hydroxy-2-oxoglutarate + L-glutamate | cytoplasm | 2.6.1.1 | AAT2 [I2H048_TETBL] | -
r_0278: chorismate mutase | chorismate → prephenate | cytoplasm | 5.4.99.5 | ARO7 [I2GY83_TETBL] | -
r_0938: prephenate dehydratase | H+ + prephenate → CO2 + H2O + keto-phenylpyruvate | cytoplasm | 4.2.1.51 | PHA2 [I2GWS9_TETBL] | -
r_0217: aspartate transaminase | L-glutamate + oxaloacetate → 2-oxoglutarate + L-aspartate | mitochondrion | 2.6.1.1 | AAT1 [I2H8S6_TETBL] | -
r_0682: L-erythro-4-hydroxyglutamate:2-oxoglutarate aminotransferase | 2-oxoglutarate + erythro-4-hydroxy-L-glutamic acid → 4-hydroxy-2-oxoglutarate + L-glutamate | mitochondrion | 2.6.1.1 | AAT1 [I2H8S6_TETBL] | -
r_0218: aspartate transaminase | 2-oxoglutarate + L-aspartate ⇌ L-glutamate + oxaloacetate | peroxisome | 2.6.1.1 | AAT2 [I2H048_TETBL] | -
r_1065: tyrosine transaminase | 3-(4-hydroxyphenyl)pyruvate + L-glutamate → 2-oxoglutarate + L-tyrosine | peroxisome | 2.6.1.1 | AAT2 [I2H048_TETBL] | -
r_0683: L-erythro-4-hydroxyglutamate:2-oxoglutarate aminotransferase | 2-oxoglutarate + erythro-4-hydroxy-L-glutamic acid → 4-hydroxy-2-oxoglutarate + L-glutamate | peroxisome | 2.6.1.1 | AAT2 [I2H048_TETBL] | -

Genes: YER152C, ARO3, ARO4, ARO1, TRP4, TRP2, TRP3, AAT2, AAT1, ARO7, ARO2, TRP1, PHA2, TYR1, TRP5, ARO9